Fatty Acid Metabolism in Scytonema hofmannii PCC 7110
Subsystem of EMBL GEMs Scytonema hofmannii PCC 7110, a genome-scale metabolic model of Scytonema hofmannii PCC 7110. It holds 3 reactions.
The model file names no subsystems; reactions are grouped by the subsystem or pathway that their identifiers have in BiGG, VMH, KEGG or MetaCyc, so a group may be only a fragment of its pathway.

- H2O + Phosphatidylethanolamine (dihexadecanoyl, n-C16:0) => 2-Acyl-sn-glycero-3-phosphoethanolamine (n-C16:0) + H+ + Hexadecanoate (n-C16:0) in the cytosol. PLIPA1E160 (EC 3.1.1.32), no gene assigned.
- H2O + Phosphatidylethanolamine (dioctadecanoyl, n-C18:0) => 2-Acyl-sn-glycero-3-phosphoethanolamine (n-C18:0) + H+ + Octadecanoate (n-C18:0) in the cytosol. PLIPA1E180 (EC 3.1.1.32), no gene assigned.
- 3 H+ + Malonyl-CoA + 2 Nicotinamide adenine dinucleotide phosphate - reduced + Octadecanoate (n-C18:0) => CO2 + Coenzyme A + H2O + 2 Nicotinamide adenine dinucleotide phosphate + Arachidic acid in the cytosol. FAS200, no gene assigned.